PpGpp biosynthesis in Solimonas fluminis

Class: Purine metabolism. Proteins placed by automatic annotation (unreviewed entries).

Sub-pathway: ppGpp from GDP
Step 1 of 1: guanosine-3',5'-bis(diphosphate) 3'-diphosphatase (EC 3.1.7.2). Genes: C3942_19975 (A0A2S5TB33)
  guanosine 3',5'-bis(diphosphate) + H2O = GDP + diphosphate + H(+) [RHEA:14253]
